One subsystem of EMBL GEMs Nostoc punctiforme PCC 73102 ATCC 29133 PCC 73102, a genome-scale metabolic model of Nostoc punctiforme PCC 73102 ATCC 29133 PCC 73102: 17 reactions and 19 genes.
The model file names no subsystems; reactions are grouped by the subsystem or pathway that their identifiers have in BiGG, VMH, KEGG or MetaCyc, so a group may be only a fragment of its pathway.

reaction | equation | compartment | EC | gene rule | PMID
Calcium transport via ABC system | ATP [cytosol] + H2O [cytosol] + Calcium [extracellular space] => ADP [cytosol] + Calcium [cytosol] + H+ [cytosol] + Phosphate [cytosol] | several | 3.6.3.8 | WP_012412396.1 | -
Cytochrome c oxidase, synechocystis (2 protons) | 4 H+ [cytosol] + 0.5 O2 [periplasm] + 2 Ferrocytochrome c6 [periplasm] => 2 H+ [periplasm] + H2O [periplasm] + 2 Ferricytochrome c6 [periplasm] | several | - | WP_012409913.1 and WP_012409914.1 and WP_041566265.1 | -
Glucose dehydrogenase (ubiquinone-8 as acceptor) (periplasm) | Ubiquinone-8 [cytosol] + D-Glucose [periplasm] + H2O [periplasm] => Ubiquinol-8 [cytosol] + D-Gluconate [periplasm] + H+ [periplasm] | several | - | WP_012412290.1 | -
NADH dehydrogenase (menaquinone-8 & 0 protons) | H+ + Menaquinone 8 + NADH => Menaquinol 8 + NAD+ | cytosol | - | WP_012409983.1 or WP_041565446.1 | -
NADH dehydrogenase (ubiquinone-8 ) | H+ + NADH + Ubiquinone-8 => NAD+ + Ubiquinol-8 | cytosol | - | WP_012408465.1 or WP_012409983.1 or WP_012410193.1 | -
NADH dehydrogenase (demethylmenaquinone-8 & 0 protons) | 2-Demethylmenaquinone 8 + H+ + NADH => 2-Demethylmenaquinol 8 + NAD+ | cytosol | - | WP_012409983.1 | -
NADPH Quinone Reductase (Ubiquinone-8) | H+ + NADPH + Ubiquinone-8 => NADP+ + Ubiquinol-8 | cytosol | - | WP_012408566.1 | -
NADPH Quinone Reductase (Menaquinone-8) | H+ + Menaquinone 8 + NADPH => Menaquinol 8 + NADP+ | cytosol | - | WP_041565446.1 | -
NAD transhydrogenase | NAD+ + NADPH => NADH + NADP+ | cytosol | 1.6.1.3 | (WP_012408293.1 and WP_012408295.1) or (WP_012408293.1 and WP_012408294.1 and WP_012408295.1) | -
Pyruvate oxidase | H2O + Pyruvate + Ubiquinone-8 => Acetate + CO2 + Ubiquinol-8 | cytosol | - | WP_012408018.1 or WP_012408691.1 | -
QRr | H+ + NADPH + Ubiquinone => NADP+ + Ubiquinol | cytosol | - | WP_012408566.1 | -
NAD(P) transhydrogenase (periplasm) | NADH [cytosol] + NADP+ [cytosol] + 2 H+ [periplasm] => 2 H+ [cytosol] + NAD+ [cytosol] + NADPH [cytosol] | several | 1.6.1.1 | WP_012408293.1 and WP_012408295.1 | -
Thioredoxin reductase (NADPH) | H+ + NADPH + Oxidized thioredoxin => NADP+ + Reduced thioredoxin | cytosol | 1.8.1.9 | WP_012407375.1 or WP_012407449.1 | -
Cytochrome b6/f complex periplasm | 2 H+ [cytosol] + 2 Plastocyanin(Cu2+) [periplasm] + Plastoquinol [periplasm] => 4 H+ [periplasm] + 2 Plastocyanin(Cu+) [periplasm] + Plastoquinone [periplasm] | several | - | - | -
Cytochrome c oxidase, synechocystis (2 protons periplasm) | 4 H+ [cytosol] + 0.5 O2 [periplasm] + 2 Plastocyanin(Cu+) [periplasm] => 2 H+ [periplasm] + H2O [periplasm] + 2 Plastocyanin(Cu2+) [periplasm] | several | - | WP_012409913.1 and WP_012409914.1 and WP_041566265.1 | -
Fumarate reductase | Fumarate + Ubiquinol-8 => Ubiquinone-8 + Succinate | cytosol | - | - | -
Succinate dehydrogenase (irreversible) | Ubiquinone-8 + Succinate => Fumarate + Ubiquinol-8 | cytosol | - | WP_012409296.1 and WP_012412179.1 | -

Subsystem: Oxidative Phosphorylation